A KEGG organism pathway
Organism: Tessaracoccus flavescens (Prokaryotes > Bacteria > Actinomycetota > Tessaracoccus)
The steps and any description are KEGG's general ones. This genome's genes are matched to them by orthology.

Reactions
1-Acyl-sn-glycerol 3-phosphate => Phosphatidate. Phosphatidate + CoA <=> 1-Acyl-sn-glycerol 3-phosphate + Acyl-CoA (R02241, EC 2.3.1.51). Catalysed by 1-acyl-sn-glycerol-3-phosphate acyltransferase: BW733_02285, BW733_06935, BW733_15215.
sn-Glycerol 3-phosphate => Glycerol. sn-Glycerol 3-phosphate + H2O <=> Glycerol + Orthophosphate (R00841, EC 3.1.3.21). Catalysed by glycerol-1-phosphatase: BW733_14940.
Glycerol => sn-Glycerol 3-phosphate. ATP + Glycerol <=> ADP + sn-Glycerol 3-phosphate (R00847, EC 2.7.1.30). Catalysed by glycerol kinase: BW733_07220.
1,2-Diacyl-sn-glycerol => Phosphatidate. ATP + 1,2-Diacyl-sn-glycerol <=> ADP + Phosphatidate (R02240, EC 2.7.1.107). Catalysed by diacylglycerol kinase (ATP): BW733_15045, BW733_09620, BW733_06330.
Digalactosyl-diacylglycerol => 1,2-Diacyl-3-beta-D-galactosyl-sn-glycerol. Digalactosyl-diacylglycerol + H2O <=> 1,2-Diacyl-3-beta-D-galactosyl-sn-glycerol + D-Galactose (R04470, EC 3.2.1.22). Catalysed by alpha-galactosidase: BW733_00420.
1,2-Diacyl-sn-glycerol => 1,2-Diacyl-3-alpha-D-glucosyl-sn-glycerol. UDP-glucose + 1,2-Diacyl-sn-glycerol <=> UDP + 1,2-Diacyl-3-alpha-D-glucosyl-sn-glycerol (R10850, EC 2.4.1.337). Catalysed by 1,2-diacylglycerol 3-alpha-glucosyltransferase: BW733_17490.
Glycerone => Glycerone phosphate. Phosphoenolpyruvate + Glycerone <=> Pyruvate + Glycerone phosphate (R01012, EC 2.7.1.121). Catalysed by phosphoenolpyruvate---glycerone phosphotransferase subunit DhaK: BW733_04380; phosphoenolpyruvate---glycerone phosphotransferase subunit DhaL: BW733_03715, BW733_04385; phosphoenolpyruvate---glycerone phosphotransferase subunit DhaM: BW733_04390.
D-Glycerate => 2-Phospho-D-glycerate. D-Glycerate + ATP <=> 2-Phospho-D-glycerate + ADP (R08572, EC 2.7.1.165). Catalysed by glycerate 2-kinase: BW733_02435, BW733_09845.
Glycerol <=> D-Glyceraldehyde. Glycerol + NADP+ <=> D-Glyceraldehyde + NADPH + H+ (R01041, EC 1.1.1.2). Catalysed by alcohol dehydrogenase (NADP+): BW733_01640; alcohol dehydrogenase (NADP+): BW733_09250.

The pathway described above: Glycerolipid metabolism - Tessaracoccus flavescens
KEGG pathway tfa00561
Class: Metabolism > Lipid metabolism
